Lysine biosynthesis in Porphyromonas macacae DSM 20710 JCM 13914
Subsystem of EMBL GEMs Porphyromonas macacae DSM 20710 JCM 13914, a genome-scale metabolic model of Porphyromonas macacae DSM 20710 JCM 13914. It holds 4 reactions and 1 gene.
The model file names no subsystems; reactions are grouped by the subsystem or pathway that their identifiers have in BiGG, VMH, KEGG or MetaCyc, so a group may be only a fragment of its pathway.

- 2,3-Dihydrodipicolinate + H+ + Nicotinamide adenine dinucleotide - reduced ⇌ Nicotinamide adenine dinucleotide + 2,3,4,5-Tetrahydrodipicolinate in the cytosol. Dihydrodipicolinate reductase (NADH) reversible (EC 1.3.1.26), encoded by WP_018359571.1.
- Acetyl-CoA + H2O + 2,3,4,5-Tetrahydrodipicolinate → Coenzyme A + N-Acetyl-L-2-amino-6-oxopimelate in the cytosol. L-2,3,4,5-tetrahydrodipicolinate N2-acetyltransferase (EC 2.3.1.89), no gene assigned.
- L-Glutamate + N-Acetyl-L-2-amino-6-oxopimelate ⇌ 2-Oxoglutarate + N6-Acetyl-LL-2,6-diaminoheptanedioate in the cytosol. E N-acetyl-L,L-diaminopimelate aminotransferase (EC 2.6.1.-), no gene assigned.
- H2O + N6-Acetyl-LL-2,6-diaminoheptanedioate ⇌ LL-2,6-Diaminoheptanedioate + Acetate in the cytosol. N-acetyl-L,L-diaminopimelate deacetylase (EC 3.5.1.47), no gene assigned.